L-lysine biosynthesis via DAP pathway in Thermovibrio guaymasensis

Class: Amino-acid biosynthesis. Proteins placed by automatic annotation (unreviewed entries).

Sub-pathway: (S)-tetrahydrodipicolinate from L-aspartate
Step 1 of 4: aspartate kinase (EC 2.7.2.4). Genes: C7457_1249 (A0A420W6S6)
  L-aspartate + ATP = 4-phospho-L-aspartate + ADP [RHEA:23776]
Step 2 of 4: aspartate-semialdehyde dehydrogenase (EC 1.2.1.11). Genes: asd (C7457_1255, A0A420W6U3)
  L-aspartate 4-semialdehyde + phosphate + NADP(+) = 4-phospho-L-aspartate + NADPH + H(+) [RHEA:24284]
Step 3 of 4: 4-hydroxy-tetrahydrodipicolinate synthase (EC 4.3.3.7). Genes: dapA (C7457_1383, A0A420W614)
  L-aspartate 4-semialdehyde + pyruvate = (2S,4S)-4-hydroxy-2,3,4,5-tetrahydrodipicolinate + H2O + H(+) [RHEA:34171]
Step 4 of 4: 4-hydroxy-tetrahydrodipicolinate reductase (EC 1.17.1.8). Genes: dapB (C7457_1385, A0A420W601)
  (S)-2,3,4,5-tetrahydrodipicolinate + NADP(+) + H2O = (2S,4S)-4-hydroxy-2,3,4,5-tetrahydrodipicolinate + NADPH + H(+) [RHEA:35331]
  (S)-2,3,4,5-tetrahydrodipicolinate + NAD(+) + H2O = (2S,4S)-4-hydroxy-2,3,4,5-tetrahydrodipicolinate + NADH + H(+) [RHEA:35323]

Sub-pathway: DL-2,6-diaminopimelate from LL-2,6-diaminopimelate
Step 1 of 1: diaminopimelate epimerase (EC 5.1.1.7). Genes: dapF (C7457_1040, A0A420W6D5)
  (2S,6S)-2,6-diaminopimelate = meso-2,6-diaminopimelate [RHEA:15393]

Sub-pathway: L-lysine from DL-2,6-diaminopimelate
Step 1 of 1: diaminopimelate decarboxylase (EC 4.1.1.20). Genes: lysA (C7457_0473, A0A420W8G3)
  meso-2,6-diaminopimelate + H(+) = L-lysine + CO2 [RHEA:15101]
